Organism: Miscanthus sinensis
Source: MapMan bin assignment (PLAZA 5.0)

Pyruvate decarboxylase (1):
Misin04G407100

Alcohol dehydrogenase (5):
Misin01G078200, Misin02G077000, Misin09G104900, Misin09G105000, Misin10G085200

Aldehyde dehydrogenase (3):
Misin07G495100, Misin18G121000, Misin19G119100

MapMan bin: Carbohydrate metabolism > fermentation > acetic acid biosynthesis
Identifier: 3.11.1
Parent bin: Carbohydrate metabolism > fermentation
Child terms with annotated genes: Carbohydrate metabolism > fermentation > acetic acid biosynthesis > pyruvate decarboxylase (PDC) (1); Carbohydrate metabolism > fermentation > acetic acid biosynthesis > alcohol dehydrogenase (ADH) (5); Carbohydrate metabolism > fermentation > acetic acid biosynthesis > aldehyde dehydrogenase (ALDH2B) (3)
